# Streptococcus dysgalactiae subsp. dysgalactiae DB31752-13

Carbohydrate-active enzymes of this genome, by CAZy family (locus or protein name [GenBank protein]).
Taxonomy ID: 99822
Lineage: cellular organisms; Bacteria; Bacillati; Bacillota; Bacilli; Lactobacillales; Streptococcaceae; Streptococcus; Streptococcus dysgalactiae group; Streptococcus dysgalactiae
Glycoside Hydrolases (GH) in 33 proteins; GlycosylTransferases (GT) in 16 proteins; Polysaccharide Lyases (PL) in 2 proteins; Carbohydrate Esterases (CE) in 2 proteins; Carbohydrate-Binding Modules (CBM) in 9 proteins

GH1 (2): EA456_09430 [QGH00665.1]; EA456_07965 [QGH00403.1]
GH2 (2): EA456_09380 [QGH00655.1]; EA456_08495 [QGH00490.1]
GH3 (1): EA456_08460 [QGH00483.1]
GH13 (6): EA456_09740 [QGH00714.1]; EA456_10360 [QGH00818.1]; EA456_00720 (TreC) [QGG99155.1]; EA456_03965 [QGG99712.1]; EA456_09735 [QGH00713.1]; EA456_01560 [QGG99296.1]
GH23 (2): EA456_06225 [QGH00107.1]; EA456_02585 [QGG99471.1]
GH25 (1): EA456_04305 [QGG99770.1]
GH35 (1): EA456_04605 [QGG99822.1]
GH38 (1): EA456_09450 [QGH00669.1]
GH73 (3): EA456_05345 [QGG99953.1]; EA456_05350 [QGG99954.1]; EA456_01905 [QGG99358.1]
GH77 (1): EA456_07830 (MalQ) [QGH00380.1]
GH84 (1): EA456_09435 [QGH00666.1]
GH88 (1): EA456_04450 [QGG99794.1]
GH92 (1): EA456_09420 [QGH00663.1]
GH125 (1): EA456_09445 [QGH00668.1]
GH170 (1): EA456_07960 [QGH00402.1]
GHnc (4): EA456_10110 [QGH00773.1]; EA456_01740 [QGG99329.1]; EA456_00290 [QGG99078.1]; EA456_06340 [QGH00126.1]
GT2 (4): EA456_05080 [QGG99907.1]; EA456_03935 [QGG99708.1]; EA456_05065 [QGG99904.1]; EA456_05040 [QGG99901.1]
GT4 (3): EA456_03975 [QGG99714.1]; EA456_05035 [QGG99900.1]; EA456_03970 [QGG99713.1]
GT5 (1): EA456_04885 (GlgA) [QGG99871.1]
GT28 (1): EA456_09025 [QGH00591.1]
GT35 (1): EA456_07825 (GlgP) [QGH00379.1]
GT51 (3): EA456_02805 [QGG99511.1]; EA456_10980 [QGH00920.1]; EA456_00885 [QGG99183.1]
GT119 (2): EA456_04335 [QGG99774.1]; EA456_04685 [QGG99835.1]
GTnc (1): EA456_05075 [QGG99906.1]
PL12 (1): EA456_04430 [QGG99790.1]
CE4 (1): EA456_08565 [QGH00503.1]
CE9 (1): EA456_02260 (NagA) [QGG99418.1]
CBM34+GH13 (1): EA456_07885 [QGH00388.1]
CBM41+CBM41+CBM48+GH13 (1): EA456_10355 [QGH00817.1]
CBM41+CBM48+GH13 (1): EA456_04865 (PulA) [QGG99867.1]
CBM48+GH13 (1): EA456_04870 (GlgB) [QGG99868.1]
CBM50 (2): EA456_05855 [QGH00044.1]; EA456_03710 [QGG99668.1]
CBM70+PL8 (1): EA456_04480 [QGG99800.1]